Protein biosynthesis > ribosome biogenesis > large ribosomal subunit (LSU) > LSU proteome > component RPL27
Allium sativum, MapMan bin assignment (PLAZA 5.0)

Identifier: 17.1.2.1.27
Parent bin: Protein biosynthesis > ribosome biogenesis > large ribosomal subunit (LSU) > LSU proteome

Genes assigned to this bin (14):
- Asa0G00076
- Asa1G00500
- Asa2G01644
- Asa2G03476
- Asa3G03732
- Asa3G03865
- Asa4G03200
- Asa4G05802
- Asa5G05160
- Asa6G05677
- Asa6G05860
- Asa6G07082
- Asa8G00066
- Asa8G02947
